Organism: Rattus norvegicus (translated from human by orthology)
Evidence: text mining, prediction, high-throughput screens or automatic expansion of pathway diagrams; not curated as such by hand

Text-mined or predicted regulation:
- Transcription factors without a cited paper, each regulates transcription of [this gene product]: A0A8I5ZMQ8, Egr1, Ets1, Gata3, Hnf4a, Tfap2c [PAZAR, DoRothEA confidence D]

Target: A6IC39
Identifier: A6IC39